Arginine biosynthesis II (acetyl cycle)

Organism: Brassica rapa
Source: Plant Reactome R-BRA-1119622; GO: obsolete L-arginine biosynthetic process via ornithine (GO:0042450)

Inferred computationally, by protein orthology, from the curated rice pathway; names of forms and residue numbers follow that pathway's proteins.

Parent pathway: Amino acid biosynthesis

Steps, following the curated links (steps without a link are placed after those that make their inputs):

Step 1: L-Glu converts to NAcGlu
L-Glu + Ac-CoA -> NAcGlu + CoA-SH
Takes place in: plastid stroma
Catalyst: Homologues of Aminoacid-N-acetyltransferase, L-glutamate N-acetyltransferase activity, acting on acetyl-CoA as donor (EC 2.3.1.1)
Where:
  L-Glu = L-glutamate(1-)
  Ac-CoA = acetyl-CoA(4-)
  NAcGlu = N-acetyl-L-glutamic acid
  CoA-SH = coenzyme A(4-)
  Homologues of Aminoacid-N-acetyltransferase = any of A03p071700.1_BraROA, A01p001500.1_BraROA
Leads to: step 2

Step 2: Conversion of NAcGlu to N-acetylglutamyl phosphate
NAcGlu + ATP -> N-acetylglutamyl-phosphate + ADP
Takes place in: plastid stroma
Catalyst: A04p003740.1_BraROA, acetylglutamate kinase activity (EC 2.7.2.8)
Where:
  N-acetylglutamyl-phosphate = N-acetyl-L-gamma-glutamyl phosphate
Leads to: step 3

Step 3: Conversion of N-acetylglutamyl phosphate to N-acetyl-L-glutamate-5-semialdehyde
N-acetylglutamyl-phosphate + NADPH -> N-acetyl-L-glutamate 5-semialdehyde + NADP+ + Pi
Takes place in: plastid stroma
Catalyst: A09p017580.1_BraROA, N-acetyl-gamma-glutamyl-phosphate reductase (NADP+) activity (EC 1.2.1.38)
Where:
  N-acetyl-L-glutamate 5-semialdehyde = 2-acetamido-5-oxopentanoic acid
Leads to: step 4

Step 4: Conversion of L-Glu to N-acetyl-L-ornithine
L-Glu + N-acetyl-L-glutamate 5-semialdehyde -> N-acetyl-L-ornithine + 2OG
Takes place in: plastid stroma
Catalyst: A02p031820.1_BraROA, aspartate-semialdehyde dehydrogenase (NADP+) activity (EC 1.2.1.11)
Where:
  N-acetyl-L-ornithine = N(2)-acetyl-L-ornithine
  2OG = 2-oxoglutarate(2-)
Leads to: step 5
Leads on, in another pathway, to: Synthesis of L-Ornithine catalyzed by deacetylase (in Arginine biosynthesis)

Step 5: Synthesis of L-Ornithine catalyzed by acetyltransferase
N-acetyl-L-ornithine + L-Glu -> L-Orn + NAcGlu
Takes place in: plastid stroma
Catalyst: A05p010090.1_BraROA, L-glutamate N-acetyltransferase activity, acting on acetyl-L-ornithine as donor (EC 2.3.1.35)
Where:
  L-Orn = L-ornithinium(1+)

Step 6: Conversion of L-citrulline to L-argininosuccinate
L-Asp + L-Cit + ATP -> N-(L-Arginino)succinate + PPi + adenosine 5'-monophosphate
Takes place in: plastid stroma
Catalyst: Homologues of argininosuccinate synthase, argininosuccinate synthase activity (EC 6.3.4.5)
Where:
  L-Asp = L-aspartate(1-)
  L-Cit = L-citrulline zwitterion
  N-(L-Arginino)succinate = (N(omega)-L-arginino)succinate(1-)
  Homologues of argininosuccinate synthase = any of A03p060040.1_BraROA, A01p017170.1_BraROA

Genes (8): A01p001500.1_BraROA, A01p017170.1_BraROA, A02p031820.1_BraROA, A03p060040.1_BraROA, A03p071700.1_BraROA, A04p003740.1_BraROA, A05p010090.1_BraROA, A09p017580.1_BraROA